A KEGG organism pathway
Organism: Streptomyces alboflavus (Prokaryotes > Bacteria > Actinomycetota > Streptomyces)
Derived from the reference map by orthology, which does not show that the pathway is active here.

Reaction sequence 1
Step 1: L-Glutamate => 4-Aminobutanoate. L-Glutamate <=> 4-Aminobutanoate + CO2 (R00261, EC 4.1.1.15). Catalysed by glutamate decarboxylase: SMD44_04844.
Step 2: 4-Aminobutanoate <=> Succinate semialdehyde. 4-Aminobutanoate + 2-Oxoglutarate <=> Succinate semialdehyde + L-Glutamate (R01648, EC 2.6.1.19). Catalysed by 4-aminobutyrate aminotransferase: puuE (SMD44_06976); 4-aminobutyrate aminotransferase / (S)-3-amino-2-methylpropionate transaminase / 5-aminovalerate transaminase: gabT (SMD44_06295). Alternatively: 4-Aminobutanoate + Pyruvate <=> Succinate semialdehyde + L-Alanine (R10178, EC 2.6.1.96). Catalysed by 4-aminobutyrate---pyruvate transaminase: SMD44_00395.
Step 3: Succinate semialdehyde => Succinate. Succinate semialdehyde + NAD+ + H2O <=> Succinate + NADH + H+ (R00713, EC 1.2.1.16). Catalysed by succinate-semialdehyde dehydrogenase / glutarate-semialdehyde dehydrogenase: gabD (SMD44_00368), gabD (SMD44_05299). Alternatively: Succinate semialdehyde + NADP+ + H2O <=> Succinate + NADPH + H+ (R00714, EC 1.2.1.16, 1.2.1.79). Catalysed by succinate-semialdehyde dehydrogenase / glutarate-semialdehyde dehydrogenase: gabD.

Further reactions
  L-Glutamate <=> Ammonia + 2-Oxoglutarate. L-Glutamate + NAD+ + H2O <=> 2-Oxoglutarate + Ammonia + NADH + H+ (R00243, EC 1.4.1.2, 1.4.1.3). Catalysed by glutamate dehydrogenase (NAD(P)+): SMD44_07332; glutamate dehydrogenase: SMD44_03335.
  L-Glutamate <=> Ammonia + 2-Oxoglutarate. L-Glutamate + NADP+ + H2O <=> 2-Oxoglutarate + Ammonia + NADPH + H+ (R00248, EC 1.4.1.13, 1.4.1.3). Catalysed by glutamate dehydrogenase (NAD(P)+): SMD44_07332; glutamate synthase (NADPH) large chain: gltB (SMD44_02225); glutamate synthase (NADPH) small chain: gltD (SMD44_02140), gltD (SMD44_02224).
  L-Glutamine + 2-Oxoglutarate => L-Glutamate. 2 L-Glutamate + NADP+ <=> L-Glutamine + 2-Oxoglutarate + NADPH + H+ (R00114, EC 1.4.1.13). Catalysed by glutamate synthase (NADPH) large chain: gltB; glutamate synthase (NADPH) small chain: gltD.
  L-Glutamate => L-Glutamine. ATP + L-Glutamate + Ammonia <=> ADP + Orthophosphate + L-Glutamine (R00253, EC 6.3.1.2). Catalysed by glutamine synthetase: glnA (SMD44_01666), glnA (SMD44_02407), glnA (SMD44_02434), glnA (SMD44_02455).
  L-Glutamine => Ammonia + L-Glutamate. L-Glutamine + H2O <=> L-Glutamate + Ammonia (R00256, EC 3.5.1.2, 6.3.5.5). Catalysed by glutaminase: glsA (SMD44_00425); carbamoyl-phosphate synthase large subunit: carB (SMD44_01518); carbamoyl-phosphate synthase small subunit: carA (SMD44_01519); phosphoribosylformylglycinamidine synthase subunit PurQ / glutaminase: purL (SMD44_04096).
  L-Glutamine => Carbamoyl phosphate. 2 ATP + L-Glutamine + HCO3- + H2O <=> 2 ADP + Orthophosphate + L-Glutamate + Carbamoyl phosphate (R00575, EC 6.3.5.5). Catalysed by carbamoyl-phosphate synthase large subunit: carB; carbamoyl-phosphate synthase small subunit: carA.
  L-Glutamine => D-Glucosamine 6-phosphate. L-Glutamine + D-Fructose 6-phosphate <=> L-Glutamate + D-Glucosamine 6-phosphate (R00768, EC 2.6.1.16). Catalysed by glutamine---fructose-6-phosphate transaminase (isomerizing): SMD44_03087, SMD44_05263, SMD44_05816, SMD44_p10238.
  L-Glutamine => 5-Phosphoribosylamine. 5-Phosphoribosylamine + Diphosphate + L-Glutamate <=> L-Glutamine + 5-Phospho-alpha-D-ribose 1-diphosphate + H2O (R01072, EC 2.4.2.14). Catalysed by amidophosphoribosyltransferase: purF (SMD44_04089).
  (S)-1-Pyrroline-5-carboxylate <=> L-Glutamate. (S)-1-Pyrroline-5-carboxylate + NAD+ + 2 H2O <=> L-Glutamate + NADH + H+ (R00707, EC 1.2.1.88). Catalysed by 1-pyrroline-5-carboxylate dehydrogenase: SMD44_06134.
  (S)-1-Pyrroline-5-carboxylate <=> L-Glutamate. (S)-1-Pyrroline-5-carboxylate + NADP+ + 2 H2O <=> L-Glutamate + NADPH + H+ (R00708, EC 1.2.1.88). Catalysed by 1-pyrroline-5-carboxylate dehydrogenase: SMD44_06134.
  L-Alanine <=> Pyruvate. L-Alanine + 2-Oxoglutarate <=> Pyruvate + L-Glutamate (R00258, EC 2.6.1.2). Catalysed by alanine-synthesizing transaminase: alaA (SMD44_05572), alaA (SMD44_06868).
  Pyruvate => L-Alanine. L-Alanine + NAD+ + H2O <=> Pyruvate + Ammonia + NADH + H+ (R00396, EC 1.4.1.1). Catalysed by alanine dehydrogenase: ald (SMD44_01896).
  L-Alanine => Pyruvate. L-Alanine + Glyoxylate <=> Pyruvate + Glycine (R00369, EC 2.6.1.44). Catalysed by alanine-glyoxylate transaminase / serine-glyoxylate transaminase / serine-pyruvate transaminase: SMD44_01087.
  L-Aspartate <=> Oxaloacetate. L-Aspartate + 2-Oxoglutarate <=> Oxaloacetate + L-Glutamate (R00355, EC 2.6.1.1). Catalysed by aspartate aminotransferase: SMD44_05207, SMD44_06527.
  L-Aspartate => Oxaloacetate. L-Aspartate + H2O + Oxygen <=> Oxaloacetate + Ammonia + Hydrogen peroxide (R00357, EC 1.4.3.16). Catalysed by L-aspartate oxidase: nadB (SMD44_04878).
  L-Asparagine => L-Aspartate. L-Asparagine + H2O <=> L-Aspartate + Ammonia (R00485, EC 3.5.1.1). Catalysed by L-asparaginase: SMD44_02430; L-asparaginase / beta-aspartyl-peptidase: iaaA (SMD44_01183).
  L-Aspartate <=> L-Asparagine. ATP + L-Aspartate + L-Glutamine + H2O <=> AMP + Diphosphate + L-Asparagine + L-Glutamate (R00578, EC 6.3.5.4). Catalysed by asparagine synthase (glutamine-hydrolysing): asnB (SMD44_01173), asnB (SMD44_08065).
  L-Aspartate => N6-(1,2-Dicarboxyethyl)-AMP. GTP + IMP + L-Aspartate <=> GDP + Orthophosphate + N6-(1,2-Dicarboxyethyl)-AMP (R01135, EC 6.3.4.4). Catalysed by adenylosuccinate synthase: SMD44_04648.
  N6-(1,2-Dicarboxyethyl)-AMP => Fumarate. N6-(1,2-Dicarboxyethyl)-AMP <=> Fumarate + AMP (R01083, EC 4.3.2.2). Catalysed by adenylosuccinate lyase: purB (SMD44_01254).
  L-Aspartate => N-Carbamoyl-L-aspartate. Carbamoyl phosphate + L-Aspartate <=> Orthophosphate + N-Carbamoyl-L-aspartate (R01397, EC 2.1.3.2). Catalysed by aspartate carbamoyltransferase catalytic subunit: pyrB (SMD44_01522).
  L-Aspartate => N-(L-Arginino)succinate. ATP + L-Citrulline + L-Aspartate <=> AMP + Diphosphate + N-(L-Arginino)succinate (R01954, EC 6.3.4.5). Catalysed by argininosuccinate synthase: SMD44_01621, SMD44_04402.
  N-(L-Arginino)succinate => Fumarate. N-(L-Arginino)succinate <=> Fumarate + L-Arginine (R01086, EC 4.3.2.1). Catalysed by argininosuccinate lyase: argH (SMD44_01620).

Compounds on the reference map, across all species
Ammonia; Pyruvate; L-Glutamate; 2-Oxoglutarate; Oxaloacetate; L-Alanine; Succinate; L-Aspartate; L-Glutamine; Fumarate; L-Asparagine; Citrate; Carbamoyl phosphate; Succinate semialdehyde; 4-Aminobutanoate; D-Glucosamine 6-phosphate; D-Aspartate; N-Carbamoyl-L-aspartate; 2-Oxoglutaramate; N-Acetyl-L-aspartate; 2-Oxosuccinamate; 5-Phosphoribosylamine; N-(L-Arginino)succinate; N6-(1,2-Dicarboxyethyl)-AMP; (S)-1-Pyrroline-5-carboxylate; N-Acetylaspartylglutamate; beta-Citryl-L-glutamate; N-Acetylaspartylglutamylglutamate

This pathway is Alanine, aspartate and glutamate metabolism - Streptomyces alboflavus.
KEGG pathway salf00250
Class: Metabolism > Amino acid metabolism

Modules complete in this genome
  GABA (gamma-Aminobutyrate) shunt (M00027)

Related pathways
  Glycolysis / Gluconeogenesis; Citrate cycle (TCA cycle); Arginine biosynthesis; Purine metabolism; Pyrimidine metabolism; Glycine, serine and threonine metabolism; Monobactam biosynthesis; Lysine biosynthesis; Arginine and proline metabolism; Histidine metabolism; beta-Alanine metabolism; Cyanoamino acid metabolism; D-Amino acid metabolism; Glutathione metabolism; Amino sugar and nucleotide sugar metabolism; Pyruvate metabolism; Glyoxylate and dicarboxylate metabolism; Butanoate metabolism; C5-Branched dibasic acid metabolism; Nicotinate and nicotinamide metabolism; Pantothenate and CoA biosynthesis; Porphyrin metabolism; Nitrogen metabolism
